# Cytoskeleton in muscle cells - Sulfuriferula sp. AH1
KEGG pathway sulf04820
Organism: Sulfuriferula sp. AH1 (Prokaryotes > Bacteria > Betaproteobacteria > Sulfuriferula)
Genes are placed on KEGG's reference pathway by orthology. The organism may not use every step.
Class: Cellular Processes > Cell motility

Genes:
- CAP31_05345: ATPase [K01539; EC 7.2.2.13]
- CAP31_11695: phosphopyruvate hydratase [K01689; EC 4.2.1.11]
